One subsystem of 9823 (GEMsforTrophicLevels), a genome-scale metabolic model of Sus scrofa: 24 reactions and 15 genes.

- 1827 ATP + 13 glycyl-tRNA(gly) + 1828 H2O + 63 L-alanyl-tRNA(ala) + 27 L-arginyl-tRNA(arg) + 17 L-asparaginyl-tRNA(asn) + 36 L-aspartyl-tRNA(asp) + 35 L-cysteinyl-tRNA(cys) + 20 L-glutaminyl-tRNA(gln) + 62 L-glutamyl-tRNA(glu) + 16 L-histidyl-tRNA(his) + 9 L-isoleucyl-tRNA(ile) + 64 L-leucyl-tRNA(leu) + 60 L-lysyl-tRNA(lys) + 7 L-methionyl-tRNA(met) + 35 L-phenylalanyl-tRNA(phe) + 24 L-prolyl-tRNA(pro) + 28 L-seryl-tRNA(ser) + 29 L-threonyl-tRNA(thr) + 2 L-tryptophanyl-tRNA(trp) + 19 L-tyrosyl-tRNA(tyr) + 43 L-valyl-tRNA(val) -> 1827 ADP + albumin + 2425 H+ + 1827 Pi + 63 tRNA(ala) + 27 tRNA(arg) + 17 tRNA(asn) + 36 tRNA(asp) + 35 tRNA(cys) + 20 tRNA(gln) + 62 tRNA(glu) + 13 tRNA(gly) + 16 tRNA(his) + 9 tRNA(ile) + 64 tRNA(leu) + 60 tRNA(lys) + 7 tRNA(met) + 35 tRNA(phe) + 24 tRNA(pro) + 28 tRNA(ser) + 29 tRNA(thr) + 2 tRNA(trp) + 19 tRNA(tyr) + 43 tRNA(val) in the cytosol. HMR_5151, encoded by ALB.
- 1269 ATP + 16 glycyl-tRNA(gly) + 1270 H2O + 34 L-alanyl-tRNA(ala) + 16 L-arginyl-tRNA(arg) + 19 L-asparaginyl-tRNA(asn) + 25 L-aspartyl-tRNA(asp) + 3 L-cysteinyl-tRNA(cys) + 17 L-glutaminyl-tRNA(gln) + 29 L-glutamyl-tRNA(glu) + 9 L-histidyl-tRNA(his) + 20 L-isoleucyl-tRNA(ile) + 59 L-leucyl-tRNA(leu) + 26 L-lysyl-tRNA(lys) + 14 L-methionyl-tRNA(met) + 25 L-phenylalanyl-tRNA(phe) + 16 L-prolyl-tRNA(pro) + 30 L-seryl-tRNA(ser) + 29 L-threonyl-tRNA(thr) + 3 L-tryptophanyl-tRNA(trp) + 9 L-tyrosyl-tRNA(tyr) + 24 L-valyl-tRNA(val) -> 1269 ADP + antichymotrypsin + 1680 H+ + 1269 Pi + 34 tRNA(ala) + 16 tRNA(arg) + 19 tRNA(asn) + 25 tRNA(asp) + 3 tRNA(cys) + 17 tRNA(gln) + 29 tRNA(glu) + 16 tRNA(gly) + 9 tRNA(his) + 20 tRNA(ile) + 59 tRNA(leu) + 26 tRNA(lys) + 14 tRNA(met) + 25 tRNA(phe) + 16 tRNA(pro) + 30 tRNA(ser) + 29 tRNA(thr) + 3 tRNA(trp) + 9 tRNA(tyr) + 24 tRNA(val) in the cytosol. HMR_5152, encoded by LOC106504545 or LOC396684 or LOC100153899 or LOC106504547.
- 1254 ATP + 24 glycyl-tRNA(gly) + 1255 H2O + 26 L-alanyl-tRNA(ala) + 7 L-arginyl-tRNA(arg) + 19 L-asparaginyl-tRNA(asn) + 24 L-aspartyl-tRNA(asp) + 3 L-cysteinyl-tRNA(cys) + 18 L-glutaminyl-tRNA(gln) + 32 L-glutamyl-tRNA(glu) + 13 L-histidyl-tRNA(his) + 20 L-isoleucyl-tRNA(ile) + 51 L-leucyl-tRNA(leu) + 34 L-lysyl-tRNA(lys) + 10 L-methionyl-tRNA(met) + 27 L-phenylalanyl-tRNA(phe) + 19 L-prolyl-tRNA(pro) + 25 L-seryl-tRNA(ser) + 30 L-threonyl-tRNA(thr) + 3 L-tryptophanyl-tRNA(trp) + 6 L-tyrosyl-tRNA(tyr) + 27 L-valyl-tRNA(val) -> 1254 ADP + antitrypsin + 1657 H+ + 1254 Pi + 26 tRNA(ala) + 7 tRNA(arg) + 19 tRNA(asn) + 24 tRNA(asp) + 3 tRNA(cys) + 18 tRNA(gln) + 32 tRNA(glu) + 24 tRNA(gly) + 13 tRNA(his) + 20 tRNA(ile) + 51 tRNA(leu) + 34 tRNA(lys) + 10 tRNA(met) + 27 tRNA(phe) + 19 tRNA(pro) + 25 tRNA(ser) + 30 tRNA(thr) + 3 tRNA(trp) + 6 tRNA(tyr) + 27 tRNA(val) in the cytosol. HMR_5153, encoded by ENSSSCG00000002476.
- 13683 ATP + 207 glycyl-tRNA(gly) + 13684 H2O + 275 L-alanyl-tRNA(ala) + 150 L-arginyl-tRNA(arg) + 247 L-asparaginyl-tRNA(asn) + 233 L-aspartyl-tRNA(asp) + 25 L-cysteinyl-tRNA(cys) + 230 L-glutaminyl-tRNA(gln) + 298 L-glutamyl-tRNA(glu) + 115 L-histidyl-tRNA(his) + 285 L-isoleucyl-tRNA(ile) + 533 L-leucyl-tRNA(leu) + 357 L-lysyl-tRNA(lys) + 79 L-methionyl-tRNA(met) + 224 L-phenylalanyl-tRNA(phe) + 171 L-prolyl-tRNA(pro) + 392 L-seryl-tRNA(ser) + 300 L-threonyl-tRNA(thr) + 37 L-tryptophanyl-tRNA(trp) + 151 L-tyrosyl-tRNA(tyr) + 252 L-valyl-tRNA(val) -> 13683 ADP + apoB100 + 18220 H+ + 13683 Pi + 275 tRNA(ala) + 150 tRNA(arg) + 247 tRNA(asn) + 233 tRNA(asp) + 25 tRNA(cys) + 230 tRNA(gln) + 298 tRNA(glu) + 207 tRNA(gly) + 115 tRNA(his) + 285 tRNA(ile) + 533 tRNA(leu) + 357 tRNA(lys) + 79 tRNA(met) + 224 tRNA(phe) + 171 tRNA(pro) + 392 tRNA(ser) + 300 tRNA(thr) + 37 tRNA(trp) + 151 tRNA(tyr) + 252 tRNA(val) in the cytosol. HMR_5154, encoded by APOB.
- 372 ATP + 6 glycyl-tRNA(gly) + 373 H2O + 11 L-alanyl-tRNA(ala) + 9 L-arginyl-tRNA(arg) + L-asparaginyl-tRNA(asn) + 8 L-aspartyl-tRNA(asp) + 2 L-cysteinyl-tRNA(cys) + 7 L-glutaminyl-tRNA(gln) + 5 L-glutamyl-tRNA(glu) + L-histidyl-tRNA(his) + 4 L-isoleucyl-tRNA(ile) + 20 L-leucyl-tRNA(leu) + 4 L-lysyl-tRNA(lys) + 5 L-methionyl-tRNA(met) + 3 L-phenylalanyl-tRNA(phe) + 9 L-prolyl-tRNA(pro) + 8 L-seryl-tRNA(ser) + 6 L-threonyl-tRNA(thr) + 4 L-tyrosyl-tRNA(tyr) + 11 L-valyl-tRNA(val) -> 372 ADP + apo-[ACP] + 496 H+ + 372 Pi + 11 tRNA(ala) + 9 tRNA(arg) + tRNA(asn) + 8 tRNA(asp) + 2 tRNA(cys) + 7 tRNA(gln) + 5 tRNA(glu) + 6 tRNA(gly) + tRNA(his) + 4 tRNA(ile) + 20 tRNA(leu) + 4 tRNA(lys) + 5 tRNA(met) + 3 tRNA(phe) + 9 tRNA(pro) + 8 tRNA(ser) + 6 tRNA(thr) + 4 tRNA(tyr) + 11 tRNA(val) in the cytosol. HMR_5155, no gene assigned.
- 261 ATP + 3 glycyl-tRNA(gly) + 262 H2O + 3 L-alanyl-tRNA(ala) + L-arginyl-tRNA(arg) + L-asparaginyl-tRNA(asn) + 13 L-aspartyl-tRNA(asp) + L-cysteinyl-tRNA(cys) + 3 L-glutaminyl-tRNA(gln) + 9 L-glutamyl-tRNA(glu) + L-histidyl-tRNA(his) + 8 L-isoleucyl-tRNA(ile) + 10 L-leucyl-tRNA(leu) + 7 L-lysyl-tRNA(lys) + 5 L-methionyl-tRNA(met) + 3 L-phenylalanyl-tRNA(phe) + 5 L-prolyl-tRNA(pro) + 3 L-seryl-tRNA(ser) + L-threonyl-tRNA(thr) + 4 L-tyrosyl-tRNA(tyr) + 6 L-valyl-tRNA(val) -> 261 ADP + 334 H+ + mitoApo-[ACP] + 261 Pi + 3 tRNA(ala) + tRNA(arg) + tRNA(asn) + 13 tRNA(asp) + tRNA(cys) + 3 tRNA(gln) + 9 tRNA(glu) + 3 tRNA(gly) + tRNA(his) + 8 tRNA(ile) + 10 tRNA(leu) + 7 tRNA(lys) + 5 tRNA(met) + 3 tRNA(phe) + 5 tRNA(pro) + 3 tRNA(ser) + tRNA(thr) + 4 tRNA(tyr) + 6 tRNA(val) in the cytosol. HMR_5156, no gene assigned.
- 303 ATP + 5 glycyl-tRNA(gly) + 304 H2O + 7 L-alanyl-tRNA(ala) + 2 L-arginyl-tRNA(arg) + L-asparaginyl-tRNA(asn) + 4 L-aspartyl-tRNA(asp) + 8 L-glutaminyl-tRNA(gln) + 8 L-glutamyl-tRNA(glu) + L-isoleucyl-tRNA(ile) + 15 L-leucyl-tRNA(leu) + 6 L-lysyl-tRNA(lys) + 3 L-methionyl-tRNA(met) + 4 L-phenylalanyl-tRNA(phe) + 5 L-prolyl-tRNA(pro) + 9 L-seryl-tRNA(ser) + 10 L-threonyl-tRNA(thr) + L-tryptophanyl-tRNA(trp) + 5 L-tyrosyl-tRNA(tyr) + 7 L-valyl-tRNA(val) -> 303 ADP + apoC2 + 400 H+ + 303 Pi + 7 tRNA(ala) + 2 tRNA(arg) + tRNA(asn) + 4 tRNA(asp) + 8 tRNA(gln) + 8 tRNA(glu) + 5 tRNA(gly) + tRNA(ile) + 15 tRNA(leu) + 6 tRNA(lys) + 3 tRNA(met) + 4 tRNA(phe) + 5 tRNA(pro) + 9 tRNA(ser) + 10 tRNA(thr) + tRNA(trp) + 5 tRNA(tyr) + 7 tRNA(val) in the cytosol. HMR_5158, encoded by APOC2.
- 297 ATP + 3 glycyl-tRNA(gly) + 298 H2O + 15 L-alanyl-tRNA(ala) + 4 L-arginyl-tRNA(arg) + 7 L-aspartyl-tRNA(asp) + 6 L-glutaminyl-tRNA(gln) + 5 L-glutamyl-tRNA(glu) + L-histidyl-tRNA(his) + 11 L-leucyl-tRNA(leu) + 6 L-lysyl-tRNA(lys) + 3 L-methionyl-tRNA(met) + 4 L-phenylalanyl-tRNA(phe) + 3 L-prolyl-tRNA(pro) + 12 L-seryl-tRNA(ser) + 5 L-threonyl-tRNA(thr) + 3 L-tryptophanyl-tRNA(trp) + 2 L-tyrosyl-tRNA(tyr) + 9 L-valyl-tRNA(val) -> 297 ADP + apoC3 + 394 H+ + 297 Pi + 15 tRNA(ala) + 4 tRNA(arg) + 7 tRNA(asp) + 6 tRNA(gln) + 5 tRNA(glu) + 3 tRNA(gly) + tRNA(his) + 11 tRNA(leu) + 6 tRNA(lys) + 3 tRNA(met) + 4 tRNA(phe) + 3 tRNA(pro) + 12 tRNA(ser) + 5 tRNA(thr) + 3 tRNA(trp) + 2 tRNA(tyr) + 9 tRNA(val) in the cytosol. HMR_5159, encoded by APOC3.
- 8022 ATP + 262 glycyl-tRNA(gly) + 8023 H2O + 134 L-alanyl-tRNA(ala) + 134 L-arginyl-tRNA(arg) + 138 L-asparaginyl-tRNA(asn) + 176 L-aspartyl-tRNA(asp) + 48 L-cysteinyl-tRNA(cys) + 110 L-glutaminyl-tRNA(gln) + 186 L-glutamyl-tRNA(glu) + 62 L-histidyl-tRNA(his) + 104 L-isoleucyl-tRNA(ile) + 166 L-leucyl-tRNA(leu) + 154 L-lysyl-tRNA(lys) + 48 L-methionyl-tRNA(met) + 98 L-phenylalanyl-tRNA(phe) + 114 L-prolyl-tRNA(pro) + 278 L-seryl-tRNA(ser) + 182 L-threonyl-tRNA(thr) + 60 L-tryptophanyl-tRNA(trp) + 98 L-tyrosyl-tRNA(tyr) + 122 L-valyl-tRNA(val) -> 8022 ADP + fibrinogen + 10622 H+ + 8022 Pi + 134 tRNA(ala) + 134 tRNA(arg) + 138 tRNA(asn) + 176 tRNA(asp) + 48 tRNA(cys) + 110 tRNA(gln) + 186 tRNA(glu) + 262 tRNA(gly) + 62 tRNA(his) + 104 tRNA(ile) + 166 tRNA(leu) + 154 tRNA(lys) + 48 tRNA(met) + 98 tRNA(phe) + 114 tRNA(pro) + 278 tRNA(ser) + 182 tRNA(thr) + 60 tRNA(trp) + 98 tRNA(tyr) + 122 tRNA(val) in the cytosol. HMR_5160, encoded by FGA.
- 1218 ATP + 31 glycyl-tRNA(gly) + 1219 H2O + 30 L-alanyl-tRNA(ala) + 9 L-arginyl-tRNA(arg) + 21 L-asparaginyl-tRNA(asn) + 25 L-aspartyl-tRNA(asp) + 12 L-cysteinyl-tRNA(cys) + 17 L-glutaminyl-tRNA(gln) + 25 L-glutamyl-tRNA(glu) + 13 L-histidyl-tRNA(his) + 18 L-isoleucyl-tRNA(ile) + 31 L-leucyl-tRNA(leu) + 35 L-lysyl-tRNA(lys) + 5 L-methionyl-tRNA(met) + 8 L-phenylalanyl-tRNA(phe) + 21 L-prolyl-tRNA(pro) + 18 L-seryl-tRNA(ser) + 22 L-threonyl-tRNA(thr) + 8 L-tryptophanyl-tRNA(trp) + 21 L-tyrosyl-tRNA(tyr) + 36 L-valyl-tRNA(val) -> 1218 ADP + 1618 H+ + haptoglobin + 1218 Pi + 30 tRNA(ala) + 9 tRNA(arg) + 21 tRNA(asn) + 25 tRNA(asp) + 12 tRNA(cys) + 17 tRNA(gln) + 25 tRNA(glu) + 31 tRNA(gly) + 13 tRNA(his) + 18 tRNA(ile) + 31 tRNA(leu) + 35 tRNA(lys) + 5 tRNA(met) + 8 tRNA(phe) + 21 tRNA(pro) + 18 tRNA(ser) + 22 tRNA(thr) + 8 tRNA(trp) + 21 tRNA(tyr) + 36 tRNA(val) in the cytosol. HMR_5161, no gene assigned.
- 2430 ATP + 62 glycyl-tRNA(gly) + 2431 H2O + 37 L-alanyl-tRNA(ala) + 42 L-arginyl-tRNA(arg) + 40 L-asparaginyl-tRNA(asn) + 36 L-aspartyl-tRNA(asp) + 48 L-cysteinyl-tRNA(cys) + 31 L-glutaminyl-tRNA(gln) + 56 L-glutamyl-tRNA(glu) + 24 L-histidyl-tRNA(his) + 22 L-isoleucyl-tRNA(ile) + 48 L-leucyl-tRNA(leu) + 49 L-lysyl-tRNA(lys) + 11 L-methionyl-tRNA(met) + 21 L-phenylalanyl-tRNA(phe) + 69 L-prolyl-tRNA(pro) + 56 L-seryl-tRNA(ser) + 61 L-threonyl-tRNA(thr) + 19 L-tryptophanyl-tRNA(trp) + 30 L-tyrosyl-tRNA(tyr) + 48 L-valyl-tRNA(val) -> 2430 ADP + 3239 H+ + 2430 Pi + plasminogen + 37 tRNA(ala) + 42 tRNA(arg) + 40 tRNA(asn) + 36 tRNA(asp) + 48 tRNA(cys) + 31 tRNA(gln) + 56 tRNA(glu) + 62 tRNA(gly) + 24 tRNA(his) + 22 tRNA(ile) + 48 tRNA(leu) + 49 tRNA(lys) + 11 tRNA(met) + 21 tRNA(phe) + 69 tRNA(pro) + 56 tRNA(ser) + 61 tRNA(thr) + 19 tRNA(trp) + 30 tRNA(tyr) + 48 tRNA(val) in the cytosol. HMR_5162, encoded by PLG.
- 1866 ATP + 49 glycyl-tRNA(gly) + 1867 H2O + 42 L-alanyl-tRNA(ala) + 44 L-arginyl-tRNA(arg) + 25 L-asparaginyl-tRNA(asn) + 35 L-aspartyl-tRNA(asp) + 26 L-cysteinyl-tRNA(cys) + 26 L-glutaminyl-tRNA(gln) + 51 L-glutamyl-tRNA(glu) + 13 L-histidyl-tRNA(his) + 22 L-isoleucyl-tRNA(ile) + 51 L-leucyl-tRNA(leu) + 29 L-lysyl-tRNA(lys) + 9 L-methionyl-tRNA(met) + 21 L-phenylalanyl-tRNA(phe) + 33 L-prolyl-tRNA(pro) + 38 L-seryl-tRNA(ser) + 36 L-threonyl-tRNA(thr) + 14 L-tryptophanyl-tRNA(trp) + 21 L-tyrosyl-tRNA(tyr) + 37 L-valyl-tRNA(val) -> 1866 ADP + 2475 H+ + 1866 Pi + prothrombin + 42 tRNA(ala) + 44 tRNA(arg) + 25 tRNA(asn) + 35 tRNA(asp) + 26 tRNA(cys) + 26 tRNA(gln) + 51 tRNA(glu) + 49 tRNA(gly) + 13 tRNA(his) + 22 tRNA(ile) + 51 tRNA(leu) + 29 tRNA(lys) + 9 tRNA(met) + 21 tRNA(phe) + 33 tRNA(pro) + 38 tRNA(ser) + 36 tRNA(thr) + 14 tRNA(trp) + 21 tRNA(tyr) + 37 tRNA(val) in the cytosol. HMR_5163, encoded by F2.
- 2094 ATP + 52 glycyl-tRNA(gly) + 2095 H2O + 61 L-alanyl-tRNA(ala) + 27 L-arginyl-tRNA(arg) + 34 L-asparaginyl-tRNA(asn) + 45 L-aspartyl-tRNA(asp) + 40 L-cysteinyl-tRNA(cys) + 17 L-glutaminyl-tRNA(gln) + 42 L-glutamyl-tRNA(glu) + 19 L-histidyl-tRNA(his) + 15 L-isoleucyl-tRNA(ile) + 65 L-leucyl-tRNA(leu) + 58 L-lysyl-tRNA(lys) + 10 L-methionyl-tRNA(met) + 28 L-phenylalanyl-tRNA(phe) + 32 L-prolyl-tRNA(pro) + 41 L-seryl-tRNA(ser) + 30 L-threonyl-tRNA(thr) + 8 L-tryptophanyl-tRNA(trp) + 26 L-tyrosyl-tRNA(tyr) + 48 L-valyl-tRNA(val) -> [apotransferin] + 2094 ADP + 2790 H+ + 2094 Pi + 61 tRNA(ala) + 27 tRNA(arg) + 34 tRNA(asn) + 45 tRNA(asp) + 40 tRNA(cys) + 17 tRNA(gln) + 42 tRNA(glu) + 52 tRNA(gly) + 19 tRNA(his) + 15 tRNA(ile) + 65 tRNA(leu) + 58 tRNA(lys) + 10 tRNA(met) + 28 tRNA(phe) + 32 tRNA(pro) + 41 tRNA(ser) + 30 tRNA(thr) + 8 tRNA(trp) + 26 tRNA(tyr) + 48 tRNA(val) in the cytosol. HMR_5164, encoded by TFRC.
- 951 ATP + 18 glycyl-tRNA(gly) + 952 H2O + 39 L-alanyl-tRNA(ala) + 34 L-arginyl-tRNA(arg) + L-asparaginyl-tRNA(asn) + 11 L-aspartyl-tRNA(asp) + 2 L-cysteinyl-tRNA(cys) + 32 L-glutaminyl-tRNA(gln) + 40 L-glutamyl-tRNA(glu) + 2 L-histidyl-tRNA(his) + 2 L-isoleucyl-tRNA(ile) + 41 L-leucyl-tRNA(leu) + 13 L-lysyl-tRNA(lys) + 8 L-methionyl-tRNA(met) + 4 L-phenylalanyl-tRNA(phe) + 8 L-prolyl-tRNA(pro) + 14 L-seryl-tRNA(ser) + 12 L-threonyl-tRNA(thr) + 8 L-tryptophanyl-tRNA(trp) + 4 L-tyrosyl-tRNA(tyr) + 24 L-valyl-tRNA(val) -> 951 ADP + apoE + 1264 H+ + 951 Pi + 39 tRNA(ala) + 34 tRNA(arg) + tRNA(asn) + 11 tRNA(asp) + 2 tRNA(cys) + 32 tRNA(gln) + 40 tRNA(glu) + 18 tRNA(gly) + 2 tRNA(his) + 2 tRNA(ile) + 41 tRNA(leu) + 13 tRNA(lys) + 8 tRNA(met) + 4 tRNA(phe) + 8 tRNA(pro) + 14 tRNA(ser) + 12 tRNA(thr) + 8 tRNA(trp) + 4 tRNA(tyr) + 24 tRNA(val) in the cytosol. HMR_5165, encoded by APOE.
- 801 ATP + 11 glycyl-tRNA(gly) + 802 H2O + 23 L-alanyl-tRNA(ala) + 17 L-arginyl-tRNA(arg) + 5 L-asparaginyl-tRNA(asn) + 16 L-aspartyl-tRNA(asp) + 19 L-glutaminyl-tRNA(gln) + 30 L-glutamyl-tRNA(glu) + 6 L-histidyl-tRNA(his) + 41 L-leucyl-tRNA(leu) + 22 L-lysyl-tRNA(lys) + 4 L-methionyl-tRNA(met) + 8 L-phenylalanyl-tRNA(phe) + 10 L-prolyl-tRNA(pro) + 16 L-seryl-tRNA(ser) + 12 L-threonyl-tRNA(thr) + 5 L-tryptophanyl-tRNA(trp) + 7 L-tyrosyl-tRNA(tyr) + 15 L-valyl-tRNA(val) -> 801 ADP + apoA1 + 1061 H+ + 801 Pi + 23 tRNA(ala) + 17 tRNA(arg) + 5 tRNA(asn) + 16 tRNA(asp) + 19 tRNA(gln) + 30 tRNA(glu) + 11 tRNA(gly) + 6 tRNA(his) + 41 tRNA(leu) + 22 tRNA(lys) + 4 tRNA(met) + 8 tRNA(phe) + 10 tRNA(pro) + 16 tRNA(ser) + 12 tRNA(thr) + 5 tRNA(trp) + 7 tRNA(tyr) + 15 tRNA(val) in the cytosol. HMR_5166 (EC 3.4.24.19), encoded by BMP1.
- 315 ATP + 5 glycyl-tRNA(gly) + 316 H2O + 8 L-alanyl-tRNA(ala) + 3 L-asparaginyl-tRNA(asn) + 7 L-aspartyl-tRNA(asp) + 5 L-cysteinyl-tRNA(cys) + 5 L-glutaminyl-tRNA(gln) + 10 L-glutamyl-tRNA(glu) + L-histidyl-tRNA(his) + 4 L-isoleucyl-tRNA(ile) + 6 L-leucyl-tRNA(leu) + 12 L-lysyl-tRNA(lys) + 3 L-methionyl-tRNA(met) + 9 L-phenylalanyl-tRNA(phe) + 3 L-prolyl-tRNA(pro) + 7 L-seryl-tRNA(ser) + 4 L-threonyl-tRNA(thr) + L-tryptophanyl-tRNA(trp) + L-tyrosyl-tRNA(tyr) + 11 L-valyl-tRNA(val) -> 315 ADP + 415 H+ + 315 Pi + thioredoxin + 8 tRNA(ala) + 3 tRNA(asn) + 7 tRNA(asp) + 5 tRNA(cys) + 5 tRNA(gln) + 10 tRNA(glu) + 5 tRNA(gly) + tRNA(his) + 4 tRNA(ile) + 6 tRNA(leu) + 12 tRNA(lys) + 3 tRNA(met) + 9 tRNA(phe) + 3 tRNA(pro) + 7 tRNA(ser) + 4 tRNA(thr) + tRNA(trp) + tRNA(tyr) + 11 tRNA(val) in the cytosol. HMR_5167, no gene assigned. PMID 14702039, 15164053, 16097034, 1874447, 1998498, 2176490, 2785919, 3170595.
- 498 ATP + 10 glycyl-tRNA(gly) + 499 H2O + 11 L-alanyl-tRNA(ala) + 9 L-arginyl-tRNA(arg) + 4 L-asparaginyl-tRNA(asn) + 12 L-aspartyl-tRNA(asp) + 3 L-cysteinyl-tRNA(cys) + 10 L-glutaminyl-tRNA(gln) + 6 L-glutamyl-tRNA(glu) + 3 L-histidyl-tRNA(his) + 9 L-isoleucyl-tRNA(ile) + 15 L-leucyl-tRNA(leu) + 11 L-lysyl-tRNA(lys) + 4 L-methionyl-tRNA(met) + 6 L-phenylalanyl-tRNA(phe) + 12 L-prolyl-tRNA(pro) + 8 L-seryl-tRNA(ser) + 12 L-threonyl-tRNA(thr) + 2 L-tryptophanyl-tRNA(trp) + 2 L-tyrosyl-tRNA(tyr) + 17 L-valyl-tRNA(val) -> 498 ADP + 666 H+ + mitothioredoxin + 498 Pi + 11 tRNA(ala) + 9 tRNA(arg) + 4 tRNA(asn) + 12 tRNA(asp) + 3 tRNA(cys) + 10 tRNA(gln) + 6 tRNA(glu) + 10 tRNA(gly) + 3 tRNA(his) + 9 tRNA(ile) + 15 tRNA(leu) + 11 tRNA(lys) + 4 tRNA(met) + 6 tRNA(phe) + 12 tRNA(pro) + 8 tRNA(ser) + 12 tRNA(thr) + 2 tRNA(trp) + 2 tRNA(tyr) + 17 tRNA(val) in the cytosol. HMR_5168, no gene assigned. PMID 10591208, 12032145, 12080052, 15461802, 15489334, 16195549.
- 855 ATP + 21 glycyl-tRNA(gly) + 856 H2O + 21 L-alanyl-tRNA(ala) + 20 L-arginyl-tRNA(arg) + 11 L-asparaginyl-tRNA(asn) + 10 L-aspartyl-tRNA(asp) + 5 L-cysteinyl-tRNA(cys) + 17 L-glutaminyl-tRNA(gln) + 22 L-glutamyl-tRNA(glu) + 6 L-histidyl-tRNA(his) + 10 L-isoleucyl-tRNA(ile) + 31 L-leucyl-tRNA(leu) + 19 L-lysyl-tRNA(lys) + 12 L-methionyl-tRNA(met) + 6 L-phenylalanyl-tRNA(phe) + 12 L-prolyl-tRNA(pro) + 20 L-seryl-tRNA(ser) + 12 L-threonyl-tRNA(thr) + 5 L-tryptophanyl-tRNA(trp) + 4 L-tyrosyl-tRNA(tyr) + 21 L-valyl-tRNA(val) -> 855 ADP + 1147 H+ + 855 Pi + STAR + 21 tRNA(ala) + 20 tRNA(arg) + 11 tRNA(asn) + 10 tRNA(asp) + 5 tRNA(cys) + 17 tRNA(gln) + 22 tRNA(glu) + 21 tRNA(gly) + 6 tRNA(his) + 10 tRNA(ile) + 31 tRNA(leu) + 19 tRNA(lys) + 12 tRNA(met) + 6 tRNA(phe) + 12 tRNA(pro) + 20 tRNA(ser) + 12 tRNA(thr) + 5 tRNA(trp) + 4 tRNA(tyr) + 21 tRNA(val) in the cytosol. HMR_5169, no gene assigned.
- 579 ATP + 13 glycyl-tRNA(gly) + 580 H2O + 10 L-alanyl-tRNA(ala) + 4 L-arginyl-tRNA(arg) + 3 L-asparaginyl-tRNA(asn) + 9 L-aspartyl-tRNA(asp) + 8 L-cysteinyl-tRNA(cys) + 4 L-glutaminyl-tRNA(gln) + 11 L-glutamyl-tRNA(glu) + 3 L-histidyl-tRNA(his) + 12 L-isoleucyl-tRNA(ile) + 28 L-leucyl-tRNA(leu) + 11 L-lysyl-tRNA(lys) + 4 L-methionyl-tRNA(met) + 5 L-phenylalanyl-tRNA(phe) + 19 L-prolyl-tRNA(pro) + 20 L-seryl-tRNA(ser) + 10 L-threonyl-tRNA(thr) + 3 L-tryptophanyl-tRNA(trp) + 4 L-tyrosyl-tRNA(tyr) + 12 L-valyl-tRNA(val) -> 579 ADP + GM2A + 767 H+ + 579 Pi + 10 tRNA(ala) + 4 tRNA(arg) + 3 tRNA(asn) + 9 tRNA(asp) + 8 tRNA(cys) + 4 tRNA(gln) + 11 tRNA(glu) + 13 tRNA(gly) + 3 tRNA(his) + 12 tRNA(ile) + 28 tRNA(leu) + 11 tRNA(lys) + 4 tRNA(met) + 5 tRNA(phe) + 19 tRNA(pro) + 20 tRNA(ser) + 10 tRNA(thr) + 3 tRNA(trp) + 4 tRNA(tyr) + 12 tRNA(val) in the cytosol. HMR_5170, no gene assigned.
- 975 ATP + 28 glycyl-tRNA(gly) + 976 H2O + 38 L-alanyl-tRNA(ala) + 23 L-arginyl-tRNA(arg) + 5 L-asparaginyl-tRNA(asn) + 14 L-aspartyl-tRNA(asp) + 6 L-cysteinyl-tRNA(cys) + 7 L-glutaminyl-tRNA(gln) + 15 L-glutamyl-tRNA(glu) + 10 L-histidyl-tRNA(his) + 6 L-isoleucyl-tRNA(ile) + 37 L-leucyl-tRNA(leu) + 14 L-lysyl-tRNA(lys) + 14 L-methionyl-tRNA(met) + 10 L-phenylalanyl-tRNA(phe) + 26 L-prolyl-tRNA(pro) + 25 L-seryl-tRNA(ser) + 10 L-threonyl-tRNA(thr) + 3 L-tryptophanyl-tRNA(trp) + 14 L-tyrosyl-tRNA(tyr) + 20 L-valyl-tRNA(val) -> 975 ADP + apocytochrome-C + 1308 H+ + 975 Pi + 38 tRNA(ala) + 23 tRNA(arg) + 5 tRNA(asn) + 14 tRNA(asp) + 6 tRNA(cys) + 7 tRNA(gln) + 15 tRNA(glu) + 28 tRNA(gly) + 10 tRNA(his) + 6 tRNA(ile) + 37 tRNA(leu) + 14 tRNA(lys) + 14 tRNA(met) + 10 tRNA(phe) + 26 tRNA(pro) + 25 tRNA(ser) + 10 tRNA(thr) + 3 tRNA(trp) + 14 tRNA(tyr) + 20 tRNA(val) in the cytosol. HMR_5171, no gene assigned.
- 1050 ATP + 18 glycyl-tRNA(gly) + 1051 H2O + 22 L-alanyl-tRNA(ala) + 12 L-arginyl-tRNA(arg) + 12 L-asparaginyl-tRNA(asn) + 26 L-aspartyl-tRNA(asp) + 6 L-cysteinyl-tRNA(cys) + 14 L-glutaminyl-tRNA(gln) + 15 L-glutamyl-tRNA(glu) + 9 L-histidyl-tRNA(his) + 12 L-isoleucyl-tRNA(ile) + 39 L-leucyl-tRNA(leu) + 18 L-lysyl-tRNA(lys) + 8 L-methionyl-tRNA(met) + 20 L-phenylalanyl-tRNA(phe) + 15 L-prolyl-tRNA(pro) + 31 L-seryl-tRNA(ser) + 25 L-threonyl-tRNA(thr) + 7 L-tryptophanyl-tRNA(trp) + 13 L-tyrosyl-tRNA(tyr) + 28 L-valyl-tRNA(val) -> 1050 ADP + glycogenin + 1389 H+ + 1050 Pi + 22 tRNA(ala) + 12 tRNA(arg) + 12 tRNA(asn) + 26 tRNA(asp) + 6 tRNA(cys) + 14 tRNA(gln) + 15 tRNA(glu) + 18 tRNA(gly) + 9 tRNA(his) + 12 tRNA(ile) + 39 tRNA(leu) + 18 tRNA(lys) + 8 tRNA(met) + 20 tRNA(phe) + 15 tRNA(pro) + 31 tRNA(ser) + 25 tRNA(thr) + 7 tRNA(trp) + 13 tRNA(tyr) + 28 tRNA(val) in the cytosol. HMR_5172, no gene assigned. PMID 10395894, 10721716, 15489334, 8602861, 8661012.
- 1404 ATP + 28 glycyl-tRNA(gly) + 1405 H2O + 31 L-alanyl-tRNA(ala) + 19 L-arginyl-tRNA(arg) + 19 L-asparaginyl-tRNA(asn) + 27 L-aspartyl-tRNA(asp) + 19 L-cysteinyl-tRNA(cys) + 16 L-glutaminyl-tRNA(gln) + 34 L-glutamyl-tRNA(glu) + 13 L-histidyl-tRNA(his) + 29 L-isoleucyl-tRNA(ile) + 47 L-leucyl-tRNA(leu) + 33 L-lysyl-tRNA(lys) + 15 L-methionyl-tRNA(met) + 22 L-phenylalanyl-tRNA(phe) + 20 L-prolyl-tRNA(pro) + 37 L-seryl-tRNA(ser) + 18 L-threonyl-tRNA(thr) + 14 L-tyrosyl-tRNA(tyr) + 27 L-valyl-tRNA(val) -> 1404 ADP + 1863 H+ + 1404 Pi + PPARA + 31 tRNA(ala) + 19 tRNA(arg) + 19 tRNA(asn) + 27 tRNA(asp) + 19 tRNA(cys) + 16 tRNA(gln) + 34 tRNA(glu) + 28 tRNA(gly) + 13 tRNA(his) + 29 tRNA(ile) + 47 tRNA(leu) + 33 tRNA(lys) + 15 tRNA(met) + 22 tRNA(phe) + 20 tRNA(pro) + 37 tRNA(ser) + 18 tRNA(thr) + 14 tRNA(tyr) + 27 tRNA(val) in the cytosol. HMR_5173, no gene assigned.
- 1425 ATP + 32 glycyl-tRNA(gly) + 1426 H2O + 34 L-alanyl-tRNA(ala) + 22 L-arginyl-tRNA(arg) + 20 L-asparaginyl-tRNA(asn) + 22 L-aspartyl-tRNA(asp) + 10 L-cysteinyl-tRNA(cys) + 13 L-glutaminyl-tRNA(gln) + 31 L-glutamyl-tRNA(glu) + 16 L-histidyl-tRNA(his) + 25 L-isoleucyl-tRNA(ile) + 38 L-leucyl-tRNA(leu) + 35 L-lysyl-tRNA(lys) + 7 L-methionyl-tRNA(met) + 21 L-phenylalanyl-tRNA(phe) + 20 L-prolyl-tRNA(pro) + 43 L-seryl-tRNA(ser) + 25 L-threonyl-tRNA(thr) + 9 L-tryptophanyl-tRNA(trp) + 17 L-tyrosyl-tRNA(tyr) + 35 L-valyl-tRNA(val) -> 1425 ADP + 1904 H+ + LPL + 1425 Pi + 34 tRNA(ala) + 22 tRNA(arg) + 20 tRNA(asn) + 22 tRNA(asp) + 10 tRNA(cys) + 13 tRNA(gln) + 31 tRNA(glu) + 32 tRNA(gly) + 16 tRNA(his) + 25 tRNA(ile) + 38 tRNA(leu) + 35 tRNA(lys) + 7 tRNA(met) + 21 tRNA(phe) + 20 tRNA(pro) + 43 tRNA(ser) + 25 tRNA(thr) + 9 tRNA(trp) + 17 tRNA(tyr) + 35 tRNA(val) in the cytosol. HMR_5174, no gene assigned.
- 0.6 alanine + 0.377 arginine + 0.2881 asparagine + 0.359 aspartate + 0.145 cysteine + 0.386 glutamate + 0.322 glutamine + 0.538 glycine + 0.143 histidine + 0.324 isoleucine + 0.564 leucine + 0.57 lysine + 0.138 methionine + 0.219 phenylalanine + 0.313 proline + 0.43 serine + 0.386 threonine + 0.044 tryptophan + 0.182 tyrosine + 0.416 valine -> [protein] in the cytosol. PROTEIN BS, no gene assigned.

Subsystem: Protein assembly